A KEGG organism pathway
Organism: Chitiniphilus purpureus (Prokaryotes > Bacteria > Betaproteobacteria > Chitiniphilus)
Genes are placed on KEGG's reference pathway by orthology. The organism may not use every step.
Only part of this genome's gene assignments is listed here.

Reactions
L-Tyrosine <=> 3-(4-Hydroxyphenyl)pyruvate. L-Tyrosine + 2-Oxoglutarate <=> 3-(4-Hydroxyphenyl)pyruvate + L-Glutamate (R00734, EC 2.6.1.1, 2.6.1.57, 2.6.1.9). Catalysed by aspartate aminotransferase: N8I74_01915; histidinol-phosphate aminotransferase: hisC (N8I74_13875), hisC (N8I74_16660); aromatic-amino-acid transaminase: N8I74_06510.

Name of this pathway: Novobiocin biosynthesis - Chitiniphilus purpureus
KEGG pathway chic00401
Class: Metabolism > Biosynthesis of other secondary metabolites
